Carbohydrate-active enzymes of one genome, by CAZy family (locus or protein name [GenBank protein]).
Glycoside Hydrolases (GH) in 15 proteins; GlycosylTransferases (GT) in 49 proteins; Carbohydrate Esterases (CE) in 1 proteins; Carbohydrate-Binding Modules (CBM) in 6 proteins

GH3 (1): Lepto1548_11870 [QOI38908.1]
GH5 (1): Lepto1548_20490 [QOI40612.1]
GH13 (1): Lepto1548_07080 [QOI38065.1]
GH18 (3): Lepto1548_10315 [QOI38633.1]; Lepto1548_18910 [QOI40118.1]; Lepto1548_16790 [QOI39753.1]
GH23 (2): Lepto1548_20795 [QOI40667.1]; Lepto1548_15680 [QOI39559.1]
GH25 (1): Lepto1548_13725 [QOI39232.1]
GH31 (1): Lepto1548_13460 [QOI39182.1]
GH36 (1): Lepto1548_13345 [QOI39160.1]
GH42 (1): Lepto1548_00445 [QOI36914.1]
GH102 (1): Lepto1548_17575 [QOI39890.1]
GH171 (2): Lepto1548_16730 [QOI39742.1]; Lepto1548_09460 [QOI38477.1]
GT2 (18): Lepto1548_07820 [QOI38194.1]; Lepto1548_09290 [QOI38455.1]; Lepto1548_07985 [QOI38222.1]; Lepto1548_07635 [QOI38159.1]; Lepto1548_09760 [QOI38529.1]; Lepto1548_07975 [QOI38220.1]; Lepto1548_09215 [QOI38440.1]; Lepto1548_07980 [QOI38221.1]; Lepto1548_07870 [QOI38201.1]; Lepto1548_07950 [QOI38215.1]; Lepto1548_07940 [QOI38213.1]; Lepto1548_02675 [QOI37306.1]; Lepto1548_07945 [QOI38214.1]; Lepto1548_07855 [QOI40262.1]; Lepto1548_16400 [QOI39683.1]; Lepto1548_13975 [QOI39273.1]; Lepto1548_16315 [QOI39672.1]; Lepto1548_13595 [QOI39207.1]
GT4 (10): Lepto1548_01345 [QOI37078.1]; Lepto1548_10145 [QOI38603.1]; Lepto1548_03675 [QOI37469.1]; Lepto1548_01340 [QOI37077.1]; Lepto1548_01350 [QOI37079.1]; Lepto1548_07860 [QOI38200.1]; Lepto1548_10775 [QOI38713.1]; Lepto1548_03480 [QOI37437.1]; Lepto1548_18795 [QOI40097.1]; Lepto1548_20305 [QOI40580.1]
GT9 (2): Lepto1548_12375 [QOI38997.1]; Lepto1548_10150 [QOI38604.1]
GT19 (1): Lepto1548_05460 (LpxB) [QOI37781.1]
GT26 (1): Lepto1548_09275 [QOI38452.1]
GT28 (1): Lepto1548_09565 [QOI38494.1]
GT30 (1): Lepto1548_07135 [QOI38075.1]
GT51 (6): Lepto1548_05115 [QOI37722.1]; Lepto1548_05250 [QOI37745.1]; Lepto1548_03200 [QOI37390.1]; Lepto1548_06025 [QOI37883.1]; Lepto1548_10215 (PbpC) [QOI40286.1]; Lepto1548_17715 [QOI39914.1]
GT89 (2): Lepto1548_09235 [QOI38444.1]; Lepto1548_19780 [QOI40485.1]
GT119 (2): Lepto1548_12635 (RodA) [QOI39041.1]; Lepto1548_09560 [QOI38493.1]
GT121 (2): Lepto1548_10140 [QOI38602.1]; Lepto1548_09755 [QOI38528.1]
GTnc (3): Lepto1548_07805 [QOI38191.1]; Lepto1548_07925 [QOI38210.1]; Lepto1548_20300 [QOI40579.1]
CE11 (1): Lepto1548_10745 [QOI38707.1]
CBM50 (4): Lepto1548_01700 [QOI37139.1]; Lepto1548_11060 [QOI40297.1]; Lepto1548_14120 [QOI39298.1]; Lepto1548_18605 [QOI40062.1]
CBM50+CBM50 (1): Lepto1548_05240 [QOI37743.1]
CBMnc (1): Lepto1548_08895 [QOI38384.1]

Name of this entry: Leptospira interrogans serovar Bataviae 1548.